Flagellar assembly - Faucicola osloensis
KEGG pathway mos02040
Organism: Faucicola osloensis (Prokaryotes > Bacteria > other Gammaproteobacteria > Faucicola)
Projected from a reference pathway through KEGG orthologs, so not all of it need apply to this organism.
Class: Cellular Processes > Cell motility

[Genes]
- AXE82_02475: RNA polymerase subunit sigma [K03086]
- AXE82_03735: RNA polymerase sigma-54 factor [K03092]
